Pentose and glucuronate interconversion in Parablautia intestinalis

Class: Carbohydrate metabolism. Proteins placed by automatic annotation (unreviewed entries).

Member: glucuronate isomerase (EC 5.3.1.12). Genes: uxaC (D7V94_12835, A0A3A9AH01)
  D-glucuronate = D-fructuronate [RHEA:13049]
  aldehydo-D-galacturonate = keto-D-tagaturonate [RHEA:27702]
Member: mannonate dehydratase (EC 4.2.1.8). Genes: uxuA (D7V94_18775, A0A3A9AAG9)
  D-mannonate = 2-dehydro-3-deoxy-D-gluconate + H2O [RHEA:20097]
